# DNA replication - Proteus appendicitidis
KEGG pathway papp03030
Organism: Proteus appendicitidis (Prokaryotes > Bacteria > Enterobacteria > Proteus)
Genes are placed on KEGG's reference pathway by orthology. The organism may not use every step.
Only part of this genome's gene assignments is listed here.
Class: Genetic Information Processing > Replication and repair

[Genes]
ligA (QQS39_12860): DNA ligase (NAD+) [K01972; EC 6.5.1.2]
dnaG (QQS39_15525): DNA primase [K02316; EC 2.7.7.101]
polA (QQS39_17285): DNA polymerase I [K02335; EC 2.7.7.7]
dnaE (QQS39_15035): DNA polymerase III subunit alpha [K02337; EC 2.7.7.7]
dnaN (QQS39_00010): DNA polymerase III subunit beta [K02338; EC 2.7.7.7]
holA (QQS39_05205): DNA polymerase III subunit delta [K02340; EC 2.7.7.7]
holB (QQS39_06995): DNA polymerase III subunit delta' [K02341; EC 2.7.7.7]
dnaQ (QQS39_04320): DNA polymerase III subunit epsilon [K02342; EC 2.7.7.7]
dnaX (QQS39_03865): DNA polymerase III subunit gamma/tau [K02343; EC 2.7.7.7]
QQS39_06570: DNA polymerase III subunit theta [K02345; EC 2.7.7.7]
QQS39_11310: DNA polymerase III subunit theta [K02345; EC 2.7.7.7]
QQS39_11420: DNA polymerase III subunit theta [K02345; EC 2.7.7.7]
ssb (QQS39_07140): single-strand DNA-binding protein [K03111]
ssb1 (QQS39_16845): single-strand DNA-binding protein [K03111]
rnhA (QQS39_04315): ribonuclease HI [K03469; EC 3.1.26.4]
rnhB (QQS39_15040): ribonuclease HII [K03470; EC 3.1.26.4]
